Organism: Solanum tuberosum
Source: MapMan bin assignment (PLAZA 5.0)

Genes assigned to this bin (1):
- LOC102586149 (signal recognition particle subunit SRP68-like)

MapMan bin: Protein translocation > endoplasmic reticulum > co-translational insertion system > SRP (signal recognition particle) complex > component SRP68
Identifier: 23.3.1.1.6
Parent bin: Protein translocation > endoplasmic reticulum > co-translational insertion system > SRP (signal recognition particle) complex
